Organism: Cereibacter changlensis JA139. Proteins placed by automatic annotation (unreviewed entries).

Sub-pathway: GMP from guanine
Step 1 of 1: hypoxanthine phosphoribosyltransferase (EC 2.4.2.8); xanthine phosphoribosyltransferase (EC 2.4.2.22). Genes: gpt (C5F48_19245, A0A2T4JQD6)
  IMP + diphosphate = hypoxanthine + 5-phospho-alpha-D-ribose 1-diphosphate [RHEA:17973]
  GMP + diphosphate = guanine + 5-phospho-alpha-D-ribose 1-diphosphate [RHEA:25424]
  XMP + diphosphate = xanthine + 5-phospho-alpha-D-ribose 1-diphosphate [RHEA:10800]

Pathway: GMP biosynthesis via salvage pathway (purine metabolism) in Cereibacter changlensis JA139.
